Organism: Nocardia cyriacigeorgica GUH-2. Proteins placed by automatic annotation (unreviewed entries).

Member: ethanolamine ammonia-lyase (EC 4.3.1.7). Genes: eutC (NOCYR_3657, H6R322), eutB (NOCYR_3658, H6R323)
  ethanolamine = acetaldehyde + NH4(+) [RHEA:15313]

Pathway: ethanolamine degradation (amine and polyamine degradation) in Nocardia cyriacigeorgica GUH-2.
